Organism: Neisseria arctica. Proteins placed by automatic annotation (unreviewed entries).

Member: preQ1 synthase (EC 1.7.1.13). Genes: queF (PL75_04300, A0A0J0YSQ0)
  7-aminomethyl-7-carbaguanine + 2 NADP(+) = 7-cyano-7-carbaguanine + 2 NADPH + 3 H(+) [RHEA:13409]
Member: tRNA-guanosine(34) preQ1 transglycosylase (EC 2.4.2.29). Genes: tgt (PL75_02640, A0A0J1C599)
  7-aminomethyl-7-carbaguanine + guanosine(34) in tRNA = 7-aminomethyl-7-carbaguanosine(34) in tRNA + guanine [RHEA:24104]
Member: S-adenosylmethionine:tRNA ribosyltransferase-isomerase (EC 2.4.99.17). Genes: queA (PL75_05535, A0A0J0YS64)
  7-aminomethyl-7-carbaguanosine(34) in tRNA + S-adenosyl-L-methionine = epoxyqueuosine(34) in tRNA + adenine + L-methionine + 2 H(+) [RHEA:32155]
Member: epoxyqueuosine reductase (EC 1.17.99.6). Genes: queH (PL75_02730, A0A0J0YTQ0)
  epoxyqueuosine(34) in tRNA + AH2 = queuosine(34) in tRNA + A + H2O [RHEA:32159]

Pathway: tRNA-queuosine biosynthesis (trna modification) in Neisseria arctica.
